CDP-diacylglycerol biosynthesis in Thioalkalivibrio denitrificans

Class: Phospholipid metabolism. Proteins placed by automatic annotation (unreviewed entries).

Sub-pathway: CDP-diacylglycerol from sn-glycerol 3-phosphate
Step 3 of 3: phosphatidate cytidylyltransferase (EC 2.7.7.41). Genes: B1C78_04130 (A0A1V3NQZ9)
  a 1,2-diacyl-sn-glycero-3-phosphate + CTP + H(+) = a CDP-1,2-diacyl-sn-glycerol + diphosphate [RHEA:16229]
